Organism: Gordonia sihwensis NBRC 108236. Proteins placed by automatic annotation (unreviewed entries).

Other members. Genes: GSI01S_27_00340 (L7LLJ0)

Pathway: glycosylphosphatidylinositol-anchor biosynthesis (glycolipid biosynthesis) in Gordonia sihwensis NBRC 108236.
